L-lysine degradation via saccharopine pathway in Oceanobacillus oncorhynchi

Class: Amino-acid degradation. Proteins placed by automatic annotation (unreviewed entries).

Sub-pathway: glutaryl-CoA from L-lysine
Step 6 of 6: dihydrolipoyllysine-residue succinyltransferase (EC 2.3.1.61). Genes: odhB_2 (BN997_03393, A0A0A1MK56)
  N(6)-[(R)-dihydrolipoyl]-L-lysyl-[protein] + succinyl-CoA = N(6)-[(R)-S(8)-succinyldihydrolipoyl]-L-lysyl-[protein] + CoA [RHEA:15213]
